# Protein homeostasis > protein quality control > smallHsp holdase chaperone activities > class-C-V protein

Organism: Cardamine hirsuta
Source: MapMan bin assignment (PLAZA 5.0)

Genes assigned to this bin (1):
- CARHR228630

Identifier: 19.1.8.5
Parent bin: Protein homeostasis > protein quality control > smallHsp holdase chaperone activities
